Nucleocytoplasmic transport - Solanum stenotomum
KEGG pathway sstn03013
Organism: Solanum stenotomum (Eukaryotes > Plants > Eudicots > Nightshade family)
Derived from the reference map by orthology, which does not show that the pathway is active here.
Class: Genetic Information Processing > Translation

[Genes]
125845100: elongation factor 1-alpha-like [K03231]
125845328: elongation factor 1-alpha-like [K03231]
125851758: elongation factor 1-alpha-like [K03231]
125872207: elongation factor 1-alpha [K03231]
125872829: elongation factor 1-alpha [K03231]
125872830: elongation factor 1-alpha [K03231]
125867362: GTP-binding nuclear protein Ran1 [K07936]
125877501: GTP-binding nuclear protein Ran2 [K07936]
125877510: GTP-binding nuclear protein Ran2 [K07936]
125872404: nucleoprotein TPR [K09291]
125848843: SUMO-conjugating enzyme SCE1-like [K10577]
125857163: SUMO-conjugating enzyme SCE1-like [K10577]
125858327: SUMO-conjugating enzyme UBC9 [K10577]
125859396: SUMO-conjugating enzyme SCE1-like [K10577]
125860462: SUMO-conjugating enzyme SCE1 [K10577]
125862412: SUMO-conjugating enzyme SCE1-like [K10577]
125877371: SUMO-conjugating enzyme SCE1-like [K10577]
125878237: ubiquitin-conjugating enzyme E2 10 [K10577]
125841194: DEAD-box ATP-dependent RNA helicase 15 isoform X1 [K12812; EC 5.6.2.7]
125872720: DEAD-box ATP-dependent RNA helicase 15-like isoform X1 [K12812; EC 5.6.2.7]
125874664: DEAD-box ATP-dependent RNA helicase 15-like isoform X1 [K12812; EC 5.6.2.7]
125857169: uncharacterized protein LOC125857169 isoform X1 [K12875]
125857170: uncharacterized protein LOC125857170 [K12875]
125843801: RNA-binding protein Y14A [K12876]
125872669: RNA-binding protein Y14A-like [K12876]
125860338: protein mago nashi homolog [K12877]
125867447: THO complex subunit 1 [K12878]
125867098: THO complex subunit 2 [K12879]
125875684: THO complex subunit 3 [K12880]
125843578: THO complex subunit 4A-like [K12881]
125845362: THO complex subunit 4D-like [K12881]
125852022: THO complex subunit 4A-like [K12881]
125856923: THO complex subunit 4D-like [K12881]
125864698: nuclear cap-binding protein subunit 1 [K12882]
125846899: nuclear cap-binding protein subunit 2 [K12883]
125844734: eukaryotic initiation factor 4A-3 [K13025; EC 5.6.2.7]
125873034: uncharacterized protein LOC125873034 [K13114]
125841181: uncharacterized protein LOC125841181 [K13151]
125870215: uncharacterized protein LOC125870215 isoform X1 [K13171]
125854567: THO complex subunit 5B-like [K13174]
125875969: THO complex subunit 6 [K13175]
125845140: THO complex subunit 7A-like [K13176]
125863564: THO complex subunit 7A-like [K13176]
125846772: protein transport protein SEC13 homolog B-like [K14004]
125860550: protein transport protein SEC13 homolog B-like [K14004]
125857467: exportin-T [K14288]
125866279: protein HASTY 1 [K14289]
125857988: protein EXPORTIN 1A [K14290]
125856658: phosphorylated adapter RNA export protein [K14291]
125857493: importin subunit beta-1 [K14293]
125870486: importin subunit beta-1 [K14293]
125872169: importin subunit beta-1-like [K14293]
125852026: partner of Y14 and mago [K14294]
125842390: nuclear pore complex protein Nup50 [K14295]
125854471: nuclear pore complex protein NUP98A isoform X1 [K14297]
125859997: nuclear pore complex protein NUP96 isoform X1 [K14297]
125864902: protein RAE1 [K14298]
125842118: protein SEH1 [K14299]
125875905: nuclear pore complex protein NUP133 [K14300]
125861716: nuclear pore complex protein NUP107 [K14301]
125865579: nuclear pore complex protein NUP160 isoform X1 [K14303]
125841993: nuclear pore complex protein NUP85 [K14304]
125876987: nuclear pore complex protein NUP43 [K14305]
125844896: nuclear pore complex protein Nup62 [K14306]
125847742: nucleoporin p58/p45 [K14307]
125862466: nuclear pore complex protein Nup54 [K14308]
125854756: nuclear pore complex protein Nup93 [K14309]
125861760: nuclear pore complex protein NUP205 [K14310]
125844801: nuclear pore complex protein Nup188 [K14311]
125875593: nuclear pore complex protein Nup155 [K14312]
125859992: nuclear pore complex protein Nup53 [K14313]
125846242: nuclear pore complex protein Nup210 [K14314]
125860268: nucleoporin NDC1 [K14315]
125849034: nuclear pore complex protein Nup214 [K14317]
125877785: nuclear pore complex protein Nup88 [K14318]
125841426: aladin [K14320]
125863060: nucleoporin-like protein 2 [K14321]
125843905: histone deacetylase complex subunit SAP18-like [K14324]
125869338: histone deacetylase complex subunit SAP18-like isoform X1 [K14324]
125865165: LOW QUALITY PROTEIN: serine/arginine-rich splicing factor SR45-like [K14325]
125854366: regulator of nonsense transcripts UPF2 [K14327]
125864944: regulator of nonsense transcripts UPF3-like isoform X1 [K14328]
125870811: regulator of nonsense transcripts UPF3 [K14328]
125864800: importin subunit alpha-9 isoform X1 [K15042]
125866805: importin subunit alpha-2-like [K15042]
125866969: importin subunit alpha-4 [K15042]
125873004: importin subunit alpha [K15042]
125878280: importin subunit alpha-2-like [K15042]
125862257: exportin-2 [K18423]
125850824: uncharacterized protein LOC125850824 [K18460]
125865718: DEAD-box ATP-dependent RNA helicase 38 isoform X1 [K18655; EC 5.6.2.7]
125855555: mRNA export factor GLE1-like isoform X1 [K18723]
125866730: mRNA export factor GLE1-like isoform X1 [K18723]
125852469: transportin-1 [K18752]
125877189: importin-4 [K20221]
125843056: uncharacterized protein LOC125843056 [K20222]
125860271: LOW QUALITY PROTEIN: uncharacterized protein LOC125860271 [K20222]
125852905: importin-7 [K20223]
125867514: importin-9 [K20224]
125848922: uncharacterized protein LOC125848922 [K20724]
125860052: uncharacterized protein LOC125860052 [K20724]
125854822: importin-11 [K25201]
125863085: exportin-4 [K25203]
